Protein biosynthesis > ribosome biogenesis > small ribosomal subunit (SSU) > SSU processome
Solanum lycopersicum, MapMan bin assignment (PLAZA 5.0)

Identifier: 17.1.3.2
Parent bin: Protein biosynthesis > ribosome biogenesis > small ribosomal subunit (SSU)
Child terms with annotated genes: Protein biosynthesis > ribosome biogenesis > small ribosomal subunit (SSU) > SSU processome > pre-40S ribosomal subunit nuclear assembly (29); Protein biosynthesis > ribosome biogenesis > small ribosomal subunit (SSU) > SSU processome > pre-40S ribosomal subunit nuclear export (2)

Protein biosynthesis > ribosome biogenesis > small ribosomal subunit (SSU) > SSU processome > pre-40S ribosomal subunit nuclear assembly (29):
LOC101254771, LOC101268734, LOC101254131, Solyc10g080180.3, LOC101261410, LOC101260390, LOC101246325, Solyc11g065980.3, LOC101055607, LOC101267909, LOC101267297, LOC101246578, LOC101257021, Solyc05g010470.4, LOC101256087, Solyc03g051900.4, LOC101255588, LOC101259679, LOC101253879, LOC101249976, LOC101263568, Solyc03g120080.4, LOC101259128, LOC101261441, LOC101245392,
LOC101257911, LOC101252639, LOC101251902, Solyc06g075310.4

Protein biosynthesis > ribosome biogenesis > small ribosomal subunit (SSU) > SSU processome > pre-40S ribosomal subunit nuclear export (2):
- LOC101248232 (serine/threonine-protein kinase rio2)
- LOC101251881 (uncharacterized LOC101251881)
